CoA synthesis in Streptococcus oralis subsp tigurinus UC5873 TZ95
Subsystem of AGORA2 Streptococcus oralis subsp tigurinus UC5873 TZ95, a genome-scale metabolic model of Streptococcus oralis subsp tigurinus UC5873 TZ95, version 2.01. It holds 8 reactions and 7 genes.

1. acyl-carrier protein synthase, EC 2.7.8.7
   apoprotein + CoA => acyl carrier protein + H+ + adenosine 3,5-bismonophosphate(4-)  (cytosol)
   Genes: TZ95_RS02205
   MetaNetX MNXR81542

2. 2 dehydropantoate 2 reductase, EC 1.1.1.169
   2-Dehydropantoate + H+ + NADPH <=> NADP+ + (R)-Pantoate  (cytosol)
   Genes: TZ95_RS07365
   MetaNetX MNXR1788

3. Pantothenate Kinase, EC 2.7.1.33
   ATP + (R)-Pantothenate => D-4-Phosphopantothenate + ADP + H+  (cytosol)
   Genes: TZ95_RS05235
   Rhea 16376; KEGG R03018; MetaNetX MNXR103050

4. Phosphopantothenate-Cysteine Ligase, EC 6.3.2.-, 6.3.2.5
   D-4-Phosphopantothenate + ATP + L-cysteine => N-((R)-4-Phosphopantothenoyl)-L-cysteine + AMP + H+ + Diphosphate  (cytosol)
   Genes: TZ95_RS04780
   Rhea 25159; KEGG R04230; MetaNetX MNXR103120

5. Phosphopantothenoylcysteine Decarboxylase, EC 4.1.1.36
   N-((R)-4-Phosphopantothenoyl)-L-cysteine + H+ => CO2 + Pantetheine 4-phosphate  (cytosol)
   Genes: TZ95_RS04785 and TZ95_RS04780
   Rhea 16796; KEGG R03269; MetaNetX MNXR103098

6. Phosphopantetheine Adenylyltransferase (Ec 2.7.7.3)
   ATP + H+ + Pantetheine 4-phosphate => Dephospho-CoA + Diphosphate  (cytosol)
   Genes: TZ95_RS00440
   MetaNetX MNXR4514

7. Dephospho Coenzyme A Kinase, EC 2.7.1.24
   ATP + Dephospho-CoA => ADP + CoA + H+  (cytosol)
   Genes: TZ95_RS03650
   Rhea 18248; KEGG R00130; MetaNetX MNXR97762

8. (R)-4-Phosphopantothenate:L-Cysteine Ligase Ec:6.3.2.5
   D-4-Phosphopantothenate + CTP + L-cysteine => N-((R)-4-Phosphopantothenoyl)-L-cysteine + CMP + H+ + Diphosphate  (cytosol)
   Genes: TZ95_RS04780
   MetaNetX MNXR4400

Genes: TZ95_RS02205, TZ95_RS03650, TZ95_RS07365, TZ95_RS05235, TZ95_RS04785, TZ95_RS04780, TZ95_RS00440